Purine nucleoside salvage in Olsenella uli DSM 7084

Class: Purine metabolism. Proteins placed by automatic annotation (unreviewed entries).

Member: purine-nucleoside phosphorylase (EC 2.4.2.1). Genes: Olsu_1422 (E1QWM2)
  a purine 2'-deoxy-D-ribonucleoside + phosphate = a purine nucleobase + 2-deoxy-alpha-D-ribose 1-phosphate [RHEA:36431]
